beta-Alanine metabolism in Paraburkholderia fungorum
Subsystem of Paraburkholderia_fungorum_MAG_07__testmultiplegenomes_RAST_fbamodel_SEED_model (TheMEMOLab/SalmonMicrobialGenomeAtlas_SMGA), a genome-scale metabolic model of Paraburkholderia fungorum. It holds 5 reactions and 25 genes.
The model file names no subsystems; reactions are grouped by the subsystem or pathway that their identifiers have in BiGG, VMH, KEGG or MetaCyc, so a group may be only a fragment of its pathway.

1. 3 Oxopropanoate NAD plus oxidoreductase decarboxylating CoA acetylating, EC 1.2.1.18, 1.2.1.27
   NAD + CoA + 3-Oxopropanoate <=> NADH + CO2 + Acetyl-CoA  (cytosol_0)
   Genes: Paraburkholderia_fungorum_MAG_07__testmultiplegenomes.RAST.CDS.3933

2. L-Alanine:3-oxopropanoate aminotransferase, EC 2.6.1.18
   L-Alanine + 3-Oxopropanoate <=> Pyruvate + beta-Alanine  (cytosol_0)
   Genes: Paraburkholderia_fungorum_MAG_07__testmultiplegenomes.RAST.CDS.4906 or Paraburkholderia_fungorum_MAG_07__testmultiplegenomes.RAST.CDS.2737 or Paraburkholderia_fungorum_MAG_07__testmultiplegenomes.RAST.CDS.7195

3. 3 aminopropanal NAD plus oxidoreductase, EC 1.2.1.-, 1.2.1.19, 1.2.1.3
   NADH + 2 H+ + beta-Alanine <=> H2O + NAD + 3-Aminopropanal  (cytosol_0)
   Genes: Paraburkholderia_fungorum_MAG_07__testmultiplegenomes.RAST.CDS.3570 or Paraburkholderia_fungorum_MAG_07__testmultiplegenomes.RAST.CDS.5143 or Paraburkholderia_fungorum_MAG_07__testmultiplegenomes.RAST.CDS.8483 or Paraburkholderia_fungorum_MAG_07__testmultiplegenomes.RAST.CDS.4059 or Paraburkholderia_fungorum_MAG_07__testmultiplegenomes.RAST.CDS.7196 or Paraburkholderia_fungorum_MAG_07__testmultiplegenomes.RAST.CDS.1364 or Paraburkholderia_fungorum_MAG_07__testmultiplegenomes.RAST.CDS.5454 or Paraburkholderia_fungorum_MAG_07__testmultiplegenomes.RAST.CDS.2887 or Paraburkholderia_fungorum_MAG_07__testmultiplegenomes.RAST.CDS.1558 or Paraburkholderia_fungorum_MAG_07__testmultiplegenomes.RAST.CDS.891 or Paraburkholderia_fungorum_MAG_07__testmultiplegenomes.RAST.CDS.3781 or Paraburkholderia_fungorum_MAG_07__testmultiplegenomes.RAST.CDS.5255 or Paraburkholderia_fungorum_MAG_07__testmultiplegenomes.RAST.CDS.430 or Paraburkholderia_fungorum_MAG_07__testmultiplegenomes.RAST.CDS.605 or Paraburkholderia_fungorum_MAG_07__testmultiplegenomes.RAST.CDS.5439 or Paraburkholderia_fungorum_MAG_07__testmultiplegenomes.RAST.CDS.1781 or Paraburkholderia_fungorum_MAG_07__testmultiplegenomes.RAST.CDS.1179 or Paraburkholderia_fungorum_MAG_07__testmultiplegenomes.RAST.CDS.292 or Paraburkholderia_fungorum_MAG_07__testmultiplegenomes.RAST.CDS.3997

4. Pantoate beta alanine ligase AMP forming, EC 6.3.2.1
   ATP + beta-Alanine + Pantoate => PPi + AMP + 2 H+ + PAN  (cytosol_0)
   Genes: Paraburkholderia_fungorum_MAG_07__testmultiplegenomes.RAST.CDS.8885

5. L aspartate 1 carboxy lyase beta alanine forming, EC 4.1.1.11, 4.1.1.15
   L-Aspartate + H+ => CO2 + beta-Alanine  (cytosol_0)
   Genes: Paraburkholderia_fungorum_MAG_07__testmultiplegenomes.RAST.CDS.8886

Genes: Paraburkholderia_fungorum_MAG_07__testmultiplegenomes.RAST.CDS.3933, Paraburkholderia_fungorum_MAG_07__testmultiplegenomes.RAST.CDS.4906, Paraburkholderia_fungorum_MAG_07__testmultiplegenomes.RAST.CDS.2737, Paraburkholderia_fungorum_MAG_07__testmultiplegenomes.RAST.CDS.7195, Paraburkholderia_fungorum_MAG_07__testmultiplegenomes.RAST.CDS.8886, Paraburkholderia_fungorum_MAG_07__testmultiplegenomes.RAST.CDS.3570, Paraburkholderia_fungorum_MAG_07__testmultiplegenomes.RAST.CDS.5143, Paraburkholderia_fungorum_MAG_07__testmultiplegenomes.RAST.CDS.8483, Paraburkholderia_fungorum_MAG_07__testmultiplegenomes.RAST.CDS.4059, Paraburkholderia_fungorum_MAG_07__testmultiplegenomes.RAST.CDS.7196, Paraburkholderia_fungorum_MAG_07__testmultiplegenomes.RAST.CDS.1364, Paraburkholderia_fungorum_MAG_07__testmultiplegenomes.RAST.CDS.5454, Paraburkholderia_fungorum_MAG_07__testmultiplegenomes.RAST.CDS.2887, Paraburkholderia_fungorum_MAG_07__testmultiplegenomes.RAST.CDS.1558, Paraburkholderia_fungorum_MAG_07__testmultiplegenomes.RAST.CDS.891, Paraburkholderia_fungorum_MAG_07__testmultiplegenomes.RAST.CDS.3781, Paraburkholderia_fungorum_MAG_07__testmultiplegenomes.RAST.CDS.5255, Paraburkholderia_fungorum_MAG_07__testmultiplegenomes.RAST.CDS.430, Paraburkholderia_fungorum_MAG_07__testmultiplegenomes.RAST.CDS.605, Paraburkholderia_fungorum_MAG_07__testmultiplegenomes.RAST.CDS.5439, Paraburkholderia_fungorum_MAG_07__testmultiplegenomes.RAST.CDS.1781, Paraburkholderia_fungorum_MAG_07__testmultiplegenomes.RAST.CDS.1179, Paraburkholderia_fungorum_MAG_07__testmultiplegenomes.RAST.CDS.292, Paraburkholderia_fungorum_MAG_07__testmultiplegenomes.RAST.CDS.3997, Paraburkholderia_fungorum_MAG_07__testmultiplegenomes.RAST.CDS.8885